aerobic respiration III (alternative oxidase pathway)

Organism: Theobroma cacao
Source: CocoaCyc enzyme list, placed on PMN pathways by enzyme name (computationally predicted pathway/genome database)

Reaction steps:
1. 5 H+ [in] + NADH [in] + a ubiquinone <=> 4 H+ [out] + NAD+ [in] + a ubiquinol (EC 7.1.1.2; NADH-DEHYDROG-A-RXN; location: inner membrane (sensu Gram-negative Bacteria))
   enzyme: NADH:ubiquinone oxidoreductase (H+-transporting), encoded by Thecc.02G001600, Thecc.10G149000, Thecc.08G029900, Thecc.10G154000, Thecc.10G114000, Thecc.02G210500, Thecc.01G299700, Thecc.07G035400, Thecc.06G236600, Thecc.06G194900, Thecc.03G186200, Thecc.05G165000, Thecc.08G087800, Thecc.02G085200, Thecc.05G141500, Thecc.K0008100, Thecc.K0008200, Thecc.02G300400, Thecc.08G162800, Thecc.03G131300, Thecc.02G275800, Thecc.01G073400, Thecc.03G034700, Thecc.01G032100, Thecc.09G052200, Thecc.01G249300, Thecc.01G267900, Thecc.04G147800, Thecc.09G264700, Thecc.08G163000, Thecc.04G063600, Thecc.09G281300, Thecc.02G287400, Thecc.08G131100
   enzyme: NADH:ubiquinone oxidoreductase, encoded by Thecc.02G171800, Thecc.06G199800, Thecc.01G141800, Thecc.09G299500, Thecc.06G196300, Thecc.02G172000, Thecc.09G274100
2. 2 ubiquinol + dioxygen [in] => 2 ubiquinone + 2 H2O [in] (EC 1.10.3.11; RXN-6883)
   enzyme: ubiquinol:oxygen oxidoreductase, encoded by Thecc.02G138600, Thecc.03G324800, Thecc.06G230100
3. a ubiquinone + succinate [in] => a ubiquinol + fumarate [in] (EC 1.3.5.1; SUCCINATE-DEHYDROGENASE-UBIQUINONE-RXN; location: inner membrane (sensu Gram-negative Bacteria))
   enzyme: succinate:quinone oxidoreductase, encoded by Thecc.03G005900, Thecc.09G268300

Genes (46): Thecc.02G001600, Thecc.10G149000, Thecc.02G171800, Thecc.08G029900, Thecc.10G154000, Thecc.10G114000, Thecc.02G210500, Thecc.06G199800, Thecc.01G299700, Thecc.07G035400, Thecc.06G236600, Thecc.06G194900, Thecc.03G186200, Thecc.05G165000, Thecc.01G141800, Thecc.08G087800, Thecc.02G085200, Thecc.05G141500, Thecc.K0008100, Thecc.K0008200, Thecc.02G300400, Thecc.08G162800, Thecc.03G131300, Thecc.02G275800, Thecc.01G073400, Thecc.03G034700, Thecc.09G299500, Thecc.01G032100, Thecc.09G052200, Thecc.01G249300, Thecc.01G267900, Thecc.06G196300, Thecc.04G147800, Thecc.09G264700, Thecc.08G163000, Thecc.04G063600, Thecc.09G281300, Thecc.02G172000, Thecc.02G287400, Thecc.08G131100, Thecc.09G274100, Thecc.02G138600, Thecc.03G324800, Thecc.06G230100, Thecc.03G005900, Thecc.09G268300

Identifier: PWY-4302
Synonyms: aerobic respiration -- electron donor III; alternative oxidase pathway
Pathway class: Aerobic Respiration; Electron Transfer Chains
Evidence in the reference record: computational

Summary (from the reference record of this pathway):
The alternative terminal oxidase pathway is found in the mitochondrial respiratory chain of plants (also known as the electron transport chain, or ETC), as well as some fungi and protists [PMID 9349280, 9426242, 12228600, 10981696, 11405094], but is absent from animal mitochondria. Unlike the cytochrome respiratory pathway (see aerobic respiration I (cytochrome c)), the alternative pathway is not coupled to synthesis of ATP and is not inhibited by cyanide. It is however inhibited by substituted hydroxamic acids such as salicylhydroxamic acid (SHAM) and n-propyl-gallate. Alternative oxidase (AOX) activity was first described as oxygen consumption in the presence of cyanide from the study of lily pollen and was later found in high levels in the thermogenic inflorescences of the unusual group of plants belonging to the family Araceae. In this family AOX allows rapid, uncoupled respiration, leading to a characteristic heating of the inflorescence. This process, also known as thermogenesis, uses the heat produced during flowering to volatize a compound that attracts pollinating insects. In other, more typical plant species, AOX activity has been proposed to be involved in response to oxidative stress. There, AOX would be used to minimize the formation of reactive oxygen species by preventing the overreduction of the ETC. The pathway has drawn special interest as a target for anti-parasite therapeutics since it was shown to play a key role in the respiration of the trypanosome, better known as the causative agent of African sleeping sickness [PMID 7581322]. The alternative pathway branches from the cytochrome pathway in the inner mitochondrial membrane at the ubiquinone pool and passes electrons to a single terminal oxidase, the alternative oxidase. This protein reduces molecular oxygen to water in a single four-electron transfer step. The electron transport through the alternative oxidase from ubiquinone to water does not contribute to the transmembrane potential and wastes two of the three coupling sites that are part of the cytochrome pathway. Some energy production is nevertheless achieved through the phosphorylating potential of NADH dehydrogenase (complex I) [PMID 15012279]. Note: The existence of this pathway in poplar has been computationally predicted. A preliminary review by a curator, based on various criteria, indicates that the pathway might be relevant in poplar. Nevertheless, the existence of this pathway in poplar has not been experimentally verified. For more information on the pathway please refer to the corresponding PlantCyc pathway linked to this page.
